MapMan bin: immunophilins > cyclophilins
Species: Physcomitrium patens
Database: MapMan bin assignment (MapMan 3, cosmoss V1.6)
Identifier: 29.6.3.2
Parent bin: immunophilins > FKBPs

Genes assigned to this bin (14):
Pp1s114_203V6.1, Pp1s133_102V6.1, Pp1s176_133V6.1, Pp1s196_68V6.1, Pp1s249_62V6.1, Pp1s323_28V6.1, Pp1s37_154V6.1, Pp1s42_264V6.1, Pp1s4_490V6.1, Pp1s53_251V6.1, Pp1s56_27V6.1, Pp1s71_165V6.1, Pp1s82_98V6.1, Pp1s82_98V6.2
